EMBL GEMs Leifsonia xyli SE134: Alanine and Aspartate Metabolism
Organism: Leifsonia xyli SE134
5 reactions and 6 genes.
The model file names no subsystems; reactions are grouped by the subsystem or pathway that their identifiers have in BiGG, VMH, KEGG or MetaCyc, so a group may be only a fragment of its pathway.

reaction | equation | compartment | EC | gene rule | PMID
ALAR: Alanine racemase | L-Alanine ⇌ D-Alanine | cytosol | 5.1.1.1 | WP_064109753.1 | -
ALATA_L: L-alanine transaminase | 2-Oxoglutarate + L-Alanine ⇌ L-Glutamate + Pyruvate | cytosol | 2.6.1.2 | WP_064109411.1 | -
ASPTA: Aspartate transaminase | 2-Oxoglutarate + L-Aspartate ⇌ L-Glutamate + Oxaloacetate | cytosol | 2.6.1.1 | WP_064109411.1 or WP_064110453.1 or WP_064112183.1 | -
ASPO1: L-aspartate oxidase | L-Aspartate + H2O + O2 → Hydrogen peroxide + Ammonium + Oxaloacetate | cytosol | 1.4.3.2 | WP_064109427.1 | -
ASPT: L-aspartase | L-Aspartate → Fumarate + Ammonium | cytosol | 4.3.1.1 | WP_064112182.1 | -

Genes: WP_064109753.1, WP_064109411.1, WP_064109427.1, WP_064112182.1, WP_064110453.1, WP_064112183.1